Lipopolysaccharide biosynthesis in Phaeodactylibacter luteus

Class: Bacterial outer membrane biogenesis. Proteins placed by automatic annotation (unreviewed entries).

Member: 3-deoxy-8-phosphooctulonate synthase (EC 2.5.1.55). Genes: FRY97_14275 (A0A5C6RKH9)
  D-arabinose 5-phosphate + phosphoenolpyruvate + H2O = 3-deoxy-alpha-D-manno-2-octulosonate-8-phosphate + phosphate [RHEA:14053]
